A KEGG organism pathway
Organism: Iamia majanohamensis (Prokaryotes > Bacteria > Actinomycetota > Iamia)
Derived from the reference map by orthology, which does not show that the pathway is active here.

[Reactions]
3-Cyano-L-alanine => gamma-Glutamyl-beta-cyanoalanine. 3-Cyano-L-alanine + L-Glutamate <=> gamma-Glutamyl-beta-cyanoalanine + H2O (R03970, EC 2.3.2.2). Catalysed by gamma-glutamyltranspeptidase / glutathione hydrolase: PO878_01385, PO878_15545.
3-Aminopropiononitrile => gamma-Glutamyl-beta-aminopropiononitrile. 3-Aminopropiononitrile + L-Glutamate <=> gamma-Glutamyl-beta-aminopropiononitrile + H2O (R03971, EC 2.3.2.2). Catalysed by gamma-glutamyltranspeptidase / glutathione hydrolase: PO878_01385, PO878_15545.
Dhurrin => (S)-4-Hydroxymandelonitrile. Dhurrin + H2O <=> (S)-4-Hydroxymandelonitrile + beta-D-Glucose (R10035, EC 3.2.1.21). Catalysed by beta-glucosidase: PO878_04970, PO878_20240.
Glycine <=> L-Serine. 5,10-Methylenetetrahydrofolate + Glycine + H2O <=> Tetrahydrofolate + L-Serine (R00945, EC 2.1.2.1). Catalysed by glycine hydroxymethyltransferase: PO878_18245.
Prunasin => Mandelonitrile. Prunasin + H2O <=> Mandelonitrile + D-Glucose (R02558, EC 3.2.1.21). Catalysed by beta-glucosidase: PO878_04970, PO878_20240.
Amygdalin => Prunasin. Prunasin + D-Glucose <=> Amygdalin + H2O (R02985, EC 3.2.1.21). Catalysed by beta-glucosidase: PO878_04970, PO878_20240.
Lotaustralin => (2R)-2-Hydroxy-2-methylbutanenitrile. Lotaustralin + H2O <=> (2R)-2-Hydroxy-2-methylbutanenitrile + beta-D-Glucose (R10039, EC 3.2.1.21). Catalysed by beta-glucosidase: PO878_04970, PO878_20240.
Linamarin => Acetone cyanohydrin. Linamarin + H2O <=> Acetone cyanohydrin + beta-D-Glucose (R10040, EC 3.2.1.21). Catalysed by beta-glucosidase: PO878_04970, PO878_20240.

This pathway is Cyanoamino acid metabolism - Iamia majanohamensis.
KEGG pathway ima00460
Class: Metabolism > Metabolism of other amino acids
